Reactions with no subsystem in Candidatus Methylopumilus planktonicus (part 1 of 2)
Subsystem of KBase model GCF_000981505.1, a genome-scale metabolic model of Candidatus Methylopumilus planktonicus. It holds 195 reactions and 152 genes.

- Citrate <=> Isocitrate in the cytosol. citrate hydroxymutase (EC 4.2.1.3), encoded by BN1208_RS04265.
- CoA + Myristoyl-ACP <=> Myristoyl-CoA + ACP in the cytosol. [Acyl-carrier-protein] acetyltransferase, encoded by BN1208_RS03915.
- Glycerol-3-phosphate + Myristoyl-CoA => CoA + 1-tetradecanoyl-sn-glycerol 3-phosphate in the cytosol. myristoyl-glycerol-3-phosphate O-acyltransferase (EC 2.3.1.15), encoded by BN1208_RS03905 and BN1208_RS06270.
- H+ + Myristoyl-CoA + 1-tetradecanoyl-sn-glycerol 3-phosphate => CoA + 1,2-ditetradecanoyl-sn-glycerol 3-phosphate in the cytosol. myristoyl-1-acylglycerol-3-phosphate O-acyltransferase (EC 2.3.1.51), encoded by BN1208_RS00390 and BN1208_RS05535 and BN1208_RS05105.
- CoA + H+ + Octodecanoyl-ACP <=> strcoa + ACP in the cytosol. stearyl-ACP:[acyl-carrier-protein] transferase (EC 2.3.1.3), encoded by BN1208_RS03915.
- H+ + strcoa + 1-octadecanoyl-sn-glycerol 3-phosphate => CoA + 1,2-dioctadecanoyl-sn-glycerol 3-phosphate in the cytosol. stearoyl-1-acylglycerol-3-phosphate O-acyltransferase (EC 2.3.1.51), encoded by BN1208_RS05535 and BN1208_RS00390 and BN1208_RS05105.
- CoA + 2 H+ + 13-methyl-tetra-decanoyl-ACP <=> fa3coa + ACP in the cytosol. 13-methyl-tetra-decanoyl-ACP:[acyl-carrier-protein] transferase (EC 2.3.1.0), encoded by BN1208_RS03915.
- Glycerol-3-phosphate + fa3coa => CoA + 1-isopentadecanoyl-sn-glycerol 3-phosphate in the cytosol. isopentadecanoyl-glycerol-3-phosphate O-acyltransferase (EC 2.3.1.15), encoded by BN1208_RS03905 and BN1208_RS06270.
- fa3coa + 1-isopentadecanoyl-sn-glycerol 3-phosphate => CoA + H+ + 1,2-diisopentadecanoyl-sn-glycerol 3-phosphate in the cytosol. isopentadecanoyl-1-acylglycerol-3-phosphate O-acyltransferase (EC 2.3.1.51), encoded by BN1208_RS00390 and BN1208_RS05535 and BN1208_RS05105.
- ATP + 1,2-Diisopentadecanoyl-sn-glycerol <=> ADP + 1,2-diisopentadecanoyl-sn-glycerol 3-phosphate in the cytosol. isopentadecanoyl-Diacylglycerol kinase (EC 2.7.1.107), encoded by BN1208_RS05125.
- CTP + 1,2-diisopentadecanoyl-sn-glycerol 3-phosphate <=> PPi + H+ + CDP-1,2-diisopentadecanoylglycerol in the cytosol. isopentadecanoyl-phosphatidate cytidylyltransferase (EC 2.7.7.41), encoded by BN1208_RS03825.
- Glycerol-3-phosphate + CDP-1,2-diisopentadecanoylglycerol <=> CMP + Diisopentadecanoylphosphatidylglycerophosphate in the cytosol. isopentadecanoyl-CDPdiacylglycerol:sn-glycerol-3-phosphate 3-phosphatidyltransferase (EC 2.7.8.5), encoded by BN1208_RS02275.
- H2O + Diisopentadecanoylphosphatidylglycerophosphate => Phosphate + H+ + Diisopentadecanoylphosphatidylglycerol in the cytosol. isopentadecanoyl-Phosphatidylglycerophosphate phosphohydrolase (EC 3.1.3.27), encoded by BN1208_RS05640.
- 2 Diisopentadecanoylphosphatidylglycerol <=> Glycerol + Isopentadecanoylcardiolipin (B. subtilis) in the cytosol. isopentadecanoyl-cardiolipin synthase, encoded by BN1208_RS06145.
- 2 Phosphatidylglycerol dioctadecanoyl <=> Glycerol + Stearoylcardiolipin (B. subtilis) in the cytosol. stearoyl-cardiolipin synthase, encoded by BN1208_RS06145.
- 2 Diisoheptadecanoylphosphatidylglycerol <=> Glycerol + Isoheptadecanoylcardiolipin (B. subtilis) in the cytosol. isoheptadecanoyl-cardiolipin synthase, encoded by BN1208_RS06145.
- 2 Dianteisoheptadecanoylphosphatidylglycerol <=> Glycerol + Anteisoheptadecanoylcardiolipin (B. subtilis) in the cytosol. anteisoheptadecanoyl-cardiolipin synthase, encoded by BN1208_RS06145.
- 2 Phosphatidylglycerol ditetradecanoyl <=> Glycerol + Myristoylcardiolipin (B. subtilis) in the cytosol. myristoyl-cardiolipin synthase, encoded by BN1208_RS06145.
- 2 Diisohexadecanoylphosphatidylglycerol <=> Glycerol + Isohexadecanoylcardiolipin (B. subtilis) in the cytosol. isohexadecanoyl-cardiolipin synthase, encoded by BN1208_RS06145.
- 2 Phosphatidylglycerol dihexadecanoyl <=> Glycerol + Palmitoylcardiolipin (B. subtilis) in the cytosol. palmitoyl-cardiolipin synthase, encoded by BN1208_RS06145.
- 2 Diisotetradecanoylphosphatidylglycerol <=> Glycerol + Isotetradecanoylcardiolipin (B. subtilis) in the cytosol. isotetradecanoyl-cardiolipin synthase, encoded by BN1208_RS06145.
- 2 Dianteisopentadecanoylphosphatidylglycerol <=> Glycerol + Anteisopentadecanoylcardiolipin (B. subtilis) in the cytosol. anteisopentadecanoyl-cardiolipin synthase, encoded by BN1208_RS06145.
- 35.5403 H2O + 40.1102 ATP + 0.00309647 NAD + 0.00309647 NADP + 0.00309647 CoA + 0.00309647 FAD + 0.00309647 Pyridoxal phosphate + 0.00309647 S-Adenosyl-L-methionine + 0.219088 L-Glutamate + 0.00309647 Heme + 0.00309647 Mn2+ + 0.50987 Glycine + 0.00309647 Zn2+ + 0.427934 L-Alanine + 0.135407 GTP + 0.285438 L-Lysine + 0.200831 L-Aspartate + 0.00309647 GSH + 0.00309647 Sulfate + 0.246697 L-Arginine + 0.0841036 CTP + 0.219088 L-Glutamine + 0.179456 L-Serine + 0.00309647 TPP + 0.00309647 Cu2+ + 0.127801 L-Methionine + 0.0908319 UTP + 0.00309647 Ca2+ + 0.0472019 L-Tryptophan + 0.154519 L-Phenylalanine + 0.120677 L-Tyrosine + 0.0761465 L-Cysteine + 0.00309647 Tetrahydrofolate + 0.00309647 Cl- + 0.375389 L-Leucine + 0.0201888 dATP + 0.00309647 Putrescine + 0.0792636 L-Histidine + 0.184355 L-Proline + 0.200831 L-Asparagine + 0.00309647 Co2+ + 0.352233 L-Valine + 0.211073 L-Threonine + 0.00309647 Calomide + 0.00309647 10-Formyltetrahydrofolate + 0.00309647 K+ + 0.00309647 Riboflavin + 0.0118569 dGTP + 0.00309647 Mg + 0.00309647 Spermidine + 0.241799 L-Isoleucine + 0.00309647 5-Methyltetrahydrofolate + 0.0118569 dCTP + 0.0201888 TTP + 0.00309647 Siroheme + 0.0250106 Bactoprenyl diphosphate + 0.00309647 Fe2+ + 0.00309647 fe3 + 0.00309647 ACP + 0.00309647 2-Demethylmenaquinone 8 + 0.0250106 core oligosaccharide lipid A + 0.00309647 Menaquinone 8 + 0.010648 phosphatidylethanolamine dioctadecanoyl + 0.010648 Phosphatidylglycerol dioctadecanoyl + 0.00309647 Ubiquinone-8 + 0.0250106 Peptidoglycan polymer (n subunits) + 0.010648 Diisoheptadecanoylphosphatidylethanolamine + 0.010648 Dianteisoheptadecanoylphosphatidylethanolamine + 0.010648 Diisoheptadecanoylphosphatidylglycerol + 0.010648 Dianteisoheptadecanoylphosphatidylglycerol + 0.010648 Stearoylcardiolipin (B. subtilis) + 0.010648 Isoheptadecanoylcardiolipin (B. subtilis) + 0.010648 Anteisoheptadecanoylcardiolipin (B. subtilis) + Protein biosynthesis + DNA replication + RNA transcription => 40 ADP + 39.9969 Phosphate + 0.484609 PPi + 40 H+ + 0.00309647 Dimethylbenzimidazole + 0.00309647 Cobinamide + Biomass + 0.00309647 apo-ACP + 0.0250106 Peptidoglycan polymer (n-1 subunits) in the cytosol. GramNegativeBiomass auto biomass, no gene assigned.
- Undecaprenyl-diphospho-N-acetylmuramoyl--N-acetylglucosamine-L-ala-D-glu-meso-2-6-diaminopimeloyl-D-ala-D-ala + Peptidoglycan polymer (n-1 subunits) <=> Bactoprenyl diphosphate + Peptidoglycan polymer (n subunits) in the cytosol. Peptidoglycan subunit synthesis, encoded by BN1208_RS06495.
- L-Serine + CDP-1,2-diisopentadecanoylglycerol => CMP + 2 H+ + Diisopentadecanoylphosphatidylserine in the cytosol. isopentadecanoyl-CDPdiacylglycerol-serine O-phosphatidyltransferase (EC 2.7.8.8), encoded by BN1208_RS05710.
- 2 H+ + Diisopentadecanoylphosphatidylserine <=> CO2 + Diisopentadecanoylphosphatidylethanolamine in the cytosol. isopentadecanoyl-phosphatidylserine decarboxylase (EC 4.1.1.65), encoded by BN1208_RS01900.
- 2-Methylbutyryl-CoA + ACP <=> CoA + H+ + 2-methylbutyryl-ACP in the cytosol. 2-methylbutanoyl-CoA:[acyl-carrier-protein] transferase (EC 2.3.1.0), encoded by BN1208_RS03915.
- Malonyl-acyl-carrierprotein- + 2-methylbutyryl-ACP => CO2 + ACP + 4-methyl-3-oxo-hexanoyl-ACP in the cytosol. 4-methyl-3-oxo-hexanoyl-ACP:malonyl-[acyl-carrier-protein] C-acyltransferase (decarboxylating) (EC 2.3.1.0), encoded by BN1208_RS03930 and BN1208_RS03910.
- Isobutyryl-CoA + ACP <=> CoA + H+ + isobutyryl-ACP in the cytosol. 2-methylpropionyl-CoA:[acyl-carrier-protein] transferase (EC 2.3.1.0), encoded by BN1208_RS03915.
- Malonyl-acyl-carrierprotein- + isobutyryl-ACP => CO2 + ACP + 4-methyl-3-oxo-pentanoyl-ACP in the cytosol. 2-methylpropionyl-ACP:malonyl-[acyl-carrier-protein] C-acyltransferase (decarboxylating) (EC 2.3.1.0), encoded by BN1208_RS03930 and BN1208_RS03910.
- CoA + 2 H+ + 14-methyl-hexa-decanoyl-ACP <=> fa12coa + ACP in the cytosol. 14-methyl-hexa-decanoyl-ACP:[acyl-carrier-protein] transferase (EC 2.3.1.0), encoded by BN1208_RS03915.
- fa12coa + 1-anteisoheptadecanoyl-sn-glycerol 3-phosphate => CoA + H+ + 1,2-dianteisoheptadecanoyl-sn-glycerol 3-phosphate in the cytosol. anteisoheptadecanoyl-1-acylglycerol-3-phosphate O-acyltransferase (EC 2.3.1.51), encoded by BN1208_RS00390 and BN1208_RS05535 and BN1208_RS05105.
- ATP + 1,2-Dianteisoheptadecanoyl-sn-glycerol <=> ADP + 1,2-dianteisoheptadecanoyl-sn-glycerol 3-phosphate in the cytosol. anteisoheptadecanoyl-Diacylglycerol kinase (EC 2.7.1.107), encoded by BN1208_RS05125.
- CTP + 1,2-dianteisoheptadecanoyl-sn-glycerol 3-phosphate <=> PPi + H+ + CDP-1,2-dianteisoheptadecanoylglycerol in the cytosol. anteisoheptadecanoyl-phosphatidate cytidylyltransferase (EC 2.7.7.41), encoded by BN1208_RS03825.
- L-Serine + CDP-1,2-dianteisoheptadecanoylglycerol => CMP + 2 H+ + Dianteisoheptadecanoylphosphatidylserine in the cytosol. anteisoheptadecanoyl-CDPdiacylglycerol-serine O-phosphatidyltransferase (EC 2.7.8.8), encoded by BN1208_RS05710.
- 2 H+ + Dianteisoheptadecanoylphosphatidylserine <=> CO2 + Dianteisoheptadecanoylphosphatidylethanolamine in the cytosol. anteisoheptadecanoyl-phosphatidylserine decarboxylase (EC 4.1.1.65), encoded by BN1208_RS01900.
- Glycerol-3-phosphate + CDP-1,2-dianteisoheptadecanoylglycerol <=> CMP + Dianteisoheptadecanoylphosphatidylglycerophosphate in the cytosol. anteisoheptadecanoyl-CDPdiacylglycerol:sn-glycerol-3-phosphate 3-phosphatidyltransferase (EC 2.7.8.5), encoded by BN1208_RS02275.
- H2O + Dianteisoheptadecanoylphosphatidylglycerophosphate => Phosphate + H+ + Dianteisoheptadecanoylphosphatidylglycerol in the cytosol. anteisoheptadecanoyl-Phosphatidylglycerophosphate phosphohydrolase (EC 3.1.3.27), encoded by BN1208_RS05640.
- Glycerol-3-phosphate + fa12coa => CoA + 1-anteisoheptadecanoyl-sn-glycerol 3-phosphate in the cytosol. anteisoheptadecanoyl-glycerol-3-phosphate O-acyltransferase (EC 2.3.1.15), encoded by BN1208_RS03905 and BN1208_RS06270.
- CoA + 2 H+ + 12-methyl-tetra-decanoyl-ACP <=> fa4coa + ACP in the cytosol. 12-methyl-tetra-decanoyl-ACP:[acyl-carrier-protein] transferase (EC 2.3.1.0), encoded by BN1208_RS03915.
- Glycerol-3-phosphate + fa4coa => CoA + 1-anteisopentadecanoyl-sn-glycerol 3-phosphate in the cytosol. anteisopentadecanoyl-glycerol-3-phosphate O-acyltransferase (EC 2.3.1.15), encoded by BN1208_RS03905 and BN1208_RS06270.
- fa4coa + 1-anteisopentadecanoyl-sn-glycerol 3-phosphate => CoA + H+ + 1,2-dianteisopentadecanoyl-sn-glycerol 3-phosphate in the cytosol. anteisopentadecanoyl-1-acylglycerol-3-phosphate O-acyltransferase (EC 2.3.1.51), encoded by BN1208_RS00390 and BN1208_RS05535 and BN1208_RS05105.
- CTP + 1,2-dianteisopentadecanoyl-sn-glycerol 3-phosphate <=> PPi + H+ + CDP-1,2-dianteisopentadecanoylglycerol in the cytosol. anteisopentadecanoyl-phosphatidate cytidylyltransferase (EC 2.7.7.41), encoded by BN1208_RS03825.
- L-Serine + CDP-1,2-dianteisopentadecanoylglycerol => CMP + 2 H+ + Dianteisopentadecanoylphosphatidylserine in the cytosol. anteisopentadecanoyl-CDPdiacylglycerol-serine O-phosphatidyltransferase (EC 2.7.8.8), encoded by BN1208_RS05710.
- 2 H+ + Dianteisopentadecanoylphosphatidylserine <=> CO2 + Dianteisopentadecanoylphosphatidylethanolamine in the cytosol. anteisopentadecanoyl-phosphatidylserine decarboxylase (EC 4.1.1.65), encoded by BN1208_RS01900.
- Glycerol-3-phosphate + CDP-1,2-dianteisopentadecanoylglycerol <=> CMP + Dianteisopentadecanoylphosphatidylglycerophosphate in the cytosol. anteisopentadecanoyl-CDPdiacylglycerol:sn-glycerol-3-phosphate 3-phosphatidyltransferase (EC 2.7.8.5), encoded by BN1208_RS02275.
- H2O + Dianteisopentadecanoylphosphatidylglycerophosphate => Phosphate + H+ + Dianteisopentadecanoylphosphatidylglycerol in the cytosol. anteisopentadecanoyl-Phosphatidylglycerophosphate phosphohydrolase (EC 3.1.3.27), encoded by BN1208_RS05640.
- ATP + 1,2-Dianteisopentadecanoyl-sn-glycerol <=> ADP + 1,2-dianteisopentadecanoyl-sn-glycerol 3-phosphate in the cytosol. anteisopentadecanoyl-Diacylglycerol kinase (EC 2.7.1.107), encoded by BN1208_RS05125.
- CoA + 2 H+ + 12-methyl-tridecanoyl-ACP <=> fa1coa + ACP in the cytosol. 12-methyl-tridecanoyl-ACP:[acyl-carrier-protein] transferase (EC 2.3.1.0), encoded by BN1208_RS03915.
- fa1coa + 1-isotetradecanoyl-sn-glycerol 3-phosphate => CoA + H+ + 1,2-diisotetradecanoyl-sn-glycerol 3-phosphate in the cytosol. isotetradecanoyl-1-acylglycerol-3-phosphate O-acyltransferase (EC 2.3.1.51), encoded by BN1208_RS05535 and BN1208_RS00390 and BN1208_RS05105.
- CTP + 1,2-diisotetradecanoyl-sn-glycerol 3-phosphate <=> PPi + H+ + CDP-1,2-diisotetradecanoylglycerol in the cytosol. isotetradecanoyl-phosphatidate cytidylyltransferase (EC 2.7.7.41), encoded by BN1208_RS03825.
- L-Serine + CDP-1,2-diisotetradecanoylglycerol => CMP + 2 H+ + Diisotetradecanoylphosphatidylserine in the cytosol. isotetradecanoyl-CDPdiacylglycerol-serine O-phosphatidyltransferase (EC 2.7.8.8), encoded by BN1208_RS05710.
- 2 H+ + Diisotetradecanoylphosphatidylserine <=> CO2 + Diisotetradecanoylphosphatidylethanolamine in the cytosol. isotetradecanoyl-phosphatidylserine decarboxylase (EC 4.1.1.65), encoded by BN1208_RS01900.
- Glycerol-3-phosphate + CDP-1,2-diisotetradecanoylglycerol <=> CMP + Diisotetradecanoylphosphatidylglycerophosphate in the cytosol. isotetradecanoyl-CDPdiacylglycerol:sn-glycerol-3-phosphate 3-phosphatidyltransferase (EC 2.7.8.5), encoded by BN1208_RS02275.
- H2O + Diisotetradecanoylphosphatidylglycerophosphate => Phosphate + H+ + Diisotetradecanoylphosphatidylglycerol in the cytosol. isotetradecanoyl-Phosphatidylglycerophosphate phosphohydrolase (EC 3.1.3.27), encoded by BN1208_RS05640.
- ATP + 1,2-Diisotetradecanoyl-sn-glycerol <=> ADP + 1,2-diisotetradecanoyl-sn-glycerol 3-phosphate in the cytosol. isotetradecanoyl-Diacylglycerol kinase (EC 2.7.1.107), encoded by BN1208_RS05125.
- Glycerol-3-phosphate + fa1coa => CoA + 1-isotetradecanoyl-sn-glycerol 3-phosphate in the cytosol. isotetradecanoyl-glycerol-3-phosphate O-acyltransferase (EC 2.3.1.15), encoded by BN1208_RS03905 and BN1208_RS06270.
- CoA + 2 H+ + 15-methyl-hexa-decanoyl-ACP <=> fa11coa + ACP in the cytosol. 15-methyl-hexa-decanoyl-ACP:[acyl-carrier-protein] transferase (EC 2.3.1.0), encoded by BN1208_RS03915.
- Glycerol-3-phosphate + fa11coa => CoA + 1-isoheptadecanoyl-sn-glycerol 3-phosphate in the cytosol. isoheptadecanoyl-glycerol-3-phosphate O-acyltransferase (EC 2.3.1.15), encoded by BN1208_RS03905 and BN1208_RS06270.
- fa11coa + 1-isoheptadecanoyl-sn-glycerol 3-phosphate => CoA + H+ + 1,2-diisoheptadecanoyl-sn-glycerol 3-phosphate in the cytosol. isoheptadecanoyl-1-acylglycerol-3-phosphate O-acyltransferase (EC 2.3.1.51), encoded by BN1208_RS00390 and BN1208_RS05535 and BN1208_RS05105.
- ATP + 1,2-Diisoheptadecanoyl-sn-glycerol <=> ADP + 1,2-diisoheptadecanoyl-sn-glycerol 3-phosphate in the cytosol. isoheptadecanoyl-Diacylglycerol kinase (EC 2.7.1.107), encoded by BN1208_RS05125.
- CTP + 1,2-diisoheptadecanoyl-sn-glycerol 3-phosphate <=> PPi + H+ + CDP-1,2-diisoheptadecanoylglycerol in the cytosol. isoheptadecanoyl-phosphatidate cytidylyltransferase (EC 2.7.7.41), encoded by BN1208_RS03825.
- L-Serine + CDP-1,2-diisoheptadecanoylglycerol => CMP + 2 H+ + Diisoheptadecanoylphosphatidylserine in the cytosol. isoheptadecanoyl-CDPdiacylglycerol-serine O-phosphatidyltransferase (EC 2.7.8.8), encoded by BN1208_RS05710.
- 2 H+ + Diisoheptadecanoylphosphatidylserine <=> CO2 + Diisoheptadecanoylphosphatidylethanolamine in the cytosol. isoheptadecanoyl-phosphatidylserine decarboxylase (EC 4.1.1.65), encoded by BN1208_RS01900.
- Glycerol-3-phosphate + CDP-1,2-diisoheptadecanoylglycerol <=> CMP + Diisoheptadecanoylphosphatidylglycerophosphate in the cytosol. isoheptadecanoyl-CDPdiacylglycerol:sn-glycerol-3-phosphate 3-phosphatidyltransferase (EC 2.7.8.5), encoded by BN1208_RS02275.
- H2O + Diisoheptadecanoylphosphatidylglycerophosphate => Phosphate + H+ + Diisoheptadecanoylphosphatidylglycerol in the cytosol. isoheptadecanoyl-Phosphatidylglycerophosphate phosphohydrolase (EC 3.1.3.27), encoded by BN1208_RS05640.
- CoA + 2 H+ + 14-methyl-pentadecanoyl-ACP <=> fa6coa + ACP in the cytosol. 14-methyl-pentadecanoyl-ACP:[acyl-carrier-protein] transferase (EC 2.3.1.0), encoded by BN1208_RS03915.
- fa6coa + 1-isohexadecanoyl-sn-glycerol 3-phosphate => CoA + H+ + 1,2-diisohexadecanoyl-sn-glycerol 3-phosphate in the cytosol. isohexadecanoyl-1-acylglycerol-3-phosphate O-acyltransferase (EC 2.3.1.51), encoded by BN1208_RS05535 and BN1208_RS00390 and BN1208_RS05105.
- CTP + 1,2-diisohexadecanoyl-sn-glycerol 3-phosphate <=> PPi + H+ + CDP-1,2-diisohexadecanoylglycerol in the cytosol. isohexadecanoyl-phosphatidate cytidylyltransferase (EC 2.7.7.41), encoded by BN1208_RS03825.
- L-Serine + CDP-1,2-diisohexadecanoylglycerol => CMP + 2 H+ + Diisohexadecanoylphosphatidylserine in the cytosol. isohexadecanoyl-CDPdiacylglycerol-serine O-phosphatidyltransferase (EC 2.7.8.8), encoded by BN1208_RS05710.
- 2 H+ + Diisohexadecanoylphosphatidylserine <=> CO2 + Diisohexadecanoylphosphatidylethanolamine in the cytosol. isohexadecanoyl-phosphatidylserine decarboxylase (EC 4.1.1.65), encoded by BN1208_RS01900.
- Glycerol-3-phosphate + CDP-1,2-diisohexadecanoylglycerol <=> CMP + Diisohexadecanoylphosphatidylglycerophosphate in the cytosol. isohexadecanoyl-CDPdiacylglycerol:sn-glycerol-3-phosphate 3-phosphatidyltransferase (EC 2.7.8.5), encoded by BN1208_RS02275.
- H2O + Diisohexadecanoylphosphatidylglycerophosphate => Phosphate + H+ + Diisohexadecanoylphosphatidylglycerol in the cytosol. isohexadecanoyl-Phosphatidylglycerophosphate phosphohydrolase (EC 3.1.3.27), encoded by BN1208_RS05640.
- ATP + 1,2-Diisohexadecanoyl-sn-glycerol <=> ADP + 1,2-diisohexadecanoyl-sn-glycerol 3-phosphate in the cytosol. isohexadecanoyl-Diacylglycerol kinase (EC 2.7.1.107), encoded by BN1208_RS05125.
- Glycerol-3-phosphate + fa6coa => CoA + 1-isohexadecanoyl-sn-glycerol 3-phosphate in the cytosol. isohexadecanoyl-glycerol-3-phosphate O-acyltransferase (EC 2.3.1.15), encoded by BN1208_RS03905 and BN1208_RS06270.
- Isovaleryl-CoA + ACP <=> CoA + H+ + isovaleryl-ACP in the cytosol. 3-methylbutanoyl-CoA:[acyl-carrier-protein] transferase (EC 2.3.1.0), encoded by BN1208_RS03915.
- Malonyl-acyl-carrierprotein- + isovaleryl-ACP => CO2 + ACP + 5-methyl-3-oxo-hexanoyl-ACP in the cytosol. 3-methylbutanoyl-ACP:malonyl-[acyl-carrier-protein] C-acyltransferase (decarboxylating) (EC 2.3.1.0), encoded by BN1208_RS03930 and BN1208_RS03910.
- NADPH + H+ + 5-methyl-3-oxo-hexanoyl-ACP <=> NADP + 5-methyl-3-hydroxy-hexanoyl-ACP in the cytosol. 5-methyl-3-oxo-hexanoyl-ACP:NADP+ oxidoreductase (EC 1.1.1.0), encoded by BN1208_RS04630 and BN1208_RS03920.
- 5-methyl-3-hydroxy-hexanoyl-ACP => H2O + 5-methyl-trans-hex-2-enoyl-ACP in the cytosol. 5-methyl-3-hydroxy-hexanoyl-ACP hydro-lyase (EC 4.2.1.0), no gene assigned.
- NADH + H+ + 5-methyl-trans-hex-2-enoyl-ACP => NAD + 5-methyl-hexanoyl-ACP in the cytosol. 5-methyl-trans-hex-2-enoyl-ACP:NAD+ oxidoreductase (A-specific) (EC 1.3.1.0), encoded by BN1208_RS04160.
- Malonyl-acyl-carrierprotein- + 5-methyl-hexanoyl-ACP => CO2 + ACP + 7-methyl-3-oxo-octanoyl-ACP in the cytosol. 5-methyl-hexanoyl-ACP:malonyl-[acyl-carrier-protein] C-acyltransferase (decarboxylating) (EC 2.3.1.0), encoded by BN1208_RS03930 and BN1208_RS03910.
- NADPH + H+ + 7-methyl-3-oxo-octanoyl-ACP <=> NADP + 7-methyl-3-hydroxy-octanoyl-ACP in the cytosol. 7-methyl-3-oxo-octanoyl-ACP:NADP+ oxidoreductase (EC 1.1.1.0), encoded by BN1208_RS04630 and BN1208_RS03920.
- 7-methyl-3-hydroxy-octanoyl-ACP => H2O + 7-methyl-trans-oct-2-enoyl-ACP in the cytosol. 7-methyl-3-hydroxy-octanoyl-ACP hydro-lyase (EC 4.2.1.0), no gene assigned.
- NADH + H+ + 7-methyl-trans-oct-2-enoyl-ACP => NAD + 7-methyl-octanoyl-ACP in the cytosol. 7-methyl-trans-oct-2-enoyl-ACP:NAD+ oxidoreductase (A-specific) (EC 1.3.1.0), encoded by BN1208_RS04160.
- Malonyl-acyl-carrierprotein- + 7-methyl-octanoyl-ACP => CO2 + ACP + 9-methyl-3-oxo-decanoyl-ACP in the cytosol. 7-methyl-octanoyl-ACP:malonyl-[acyl-carrier-protein] C-acyltransferase (decarboxylating) (EC 2.3.1.0), encoded by BN1208_RS03930 and BN1208_RS03910.
- NADPH + H+ + 9-methyl-3-oxo-decanoyl-ACP <=> NADP + 9-methyl-3-hydroxy-decanoyl-ACP in the cytosol. 9-methyl-3-oxo-decanoyl-ACP:NADP+ oxidoreductase (EC 1.1.1.0), encoded by BN1208_RS04630 and BN1208_RS03920.
- 9-methyl-3-hydroxy-decanoyl-ACP => H2O + 9-methyl-trans-dec-2-enoyl-ACP in the cytosol. 9-methyl-3-hydroxy-decanoyl-ACP hydro-lyase (EC 4.2.1.0), no gene assigned.
- NADH + H+ + 9-methyl-trans-dec-2-enoyl-ACP => NAD + 9-methyl-decanoyl-ACP in the cytosol. 9-methyl-trans-dec-2-enoyl-ACP:NAD+ oxidoreductase (A-specific) (EC 1.3.1.0), encoded by BN1208_RS04160.
- Malonyl-acyl-carrierprotein- + 9-methyl-decanoyl-ACP => CO2 + ACP + 11-methyl-3-oxo-dodecanoyl-ACP in the cytosol. 9-methyl-decanoyl-ACP:malonyl-[acyl-carrier-protein] C-acyltransferase (decarboxylating) (EC 2.3.1.0), encoded by BN1208_RS03930 and BN1208_RS03910.
- NADPH + H+ + 11-methyl-3-oxo-dodecanoyl-ACP <=> NADP + 11-methyl-3-hydroxy-dodecanoyl-ACP in the cytosol. 11-methyl-3-oxo-dodecanoyl-ACP:NADP+ oxidoreductase (EC 1.1.1.0), encoded by BN1208_RS04630 and BN1208_RS03920.
- 11-methyl-3-hydroxy-dodecanoyl-ACP => H2O + 11-methyl-trans-dodec-2-enoyl-ACP in the cytosol. 11-methyl-3-hydroxy-dodecanoyl-ACP hydro-lyase (EC 4.2.1.0), no gene assigned.